A KEGG organism pathway
Organism: Corynebacterium renale (Prokaryotes > Bacteria > Actinomycetota > Corynebacterium)
Derived from the reference map by orthology, which does not show that the pathway is active here.

## Reaction sequence 1
Step 1: beta-D-Glucose 6-phosphate => D-Glucono-1,5-lactone 6-phosphate. beta-D-Glucose 6-phosphate + NADP+ <=> D-Glucono-1,5-lactone 6-phosphate + NADPH + H+ (R02736, EC 1.1.1.363, 1.1.1.49). Catalysed by glucose-6-phosphate 1-dehydrogenase: Zwf (NCTC7448_01963). Alternatively: beta-D-Glucose 6-phosphate + NAD+ <=> D-Glucono-1,5-lactone 6-phosphate + NADH + H+ (R10907, EC 1.1.1.363). Catalysed by glucose-6-phosphate 1-dehydrogenase: Zwf.
Step 2: D-Glucono-1,5-lactone 6-phosphate => 6-Phospho-D-gluconate. D-Glucono-1,5-lactone 6-phosphate + H2O <=> 6-Phospho-D-gluconate (R02035, EC 3.1.1.31). Catalysed by 6-phosphogluconolactonase: pgl (NCTC7448_01965).
Step 3: 6-Phospho-D-gluconate => D-Ribulose 5-phosphate. 6-Phospho-D-gluconate + NADP+ <=> D-Ribulose 5-phosphate + CO2 + NADPH + H+ (R01528, EC 1.1.1.44). Catalysed by 6-phosphogluconate dehydrogenase: gnd (NCTC7448_01888). Alternatively: 6-Phospho-D-gluconate + NAD+ <=> D-Ribulose 5-phosphate + CO2 + NADH + H+ (R10221, EC 1.1.1.343). Catalysed by 6-phosphogluconate dehydrogenase: gnd.
Step 4: D-Ribulose 5-phosphate <=> D-Xylulose 5-phosphate (R01529, EC 5.1.3.1). Catalysed by ribulose-phosphate 3-epimerase: Rpe (NCTC7448_01979).
Step 5: From the product of step 3: D-Ribulose 5-phosphate <=> D-Ribose 5-phosphate. D-Ribose 5-phosphate <=> D-Ribulose 5-phosphate (R01056, EC 5.3.1.6). Catalysed by ribose 5-phosphate isomerase B: rpiB (NCTC7448_00250).
Step 6: D-Ribose 5-phosphate + D-Xylulose 5-phosphate <=> Sedoheptulose 7-phosphate + D-Glyceraldehyde 3-phosphate. Sedoheptulose 7-phosphate + D-Glyceraldehyde 3-phosphate <=> D-Ribose 5-phosphate + D-Xylulose 5-phosphate (R01641, EC 2.2.1.1). Catalysed by transketolase: tkt (NCTC7448_01961).
Step 7: Sedoheptulose 7-phosphate + D-Glyceraldehyde 3-phosphate <=> D-Erythrose 4-phosphate + D-Fructose 6-phosphate (R08575, EC 2.2.1.2). Catalysed by transaldolase: tal (NCTC7448_01962).
Step 8: D-Erythrose 4-phosphate + D-Xylulose 5-phosphate <=> D-Fructose 6-phosphate + D-Glyceraldehyde 3-phosphate. D-Fructose 6-phosphate + D-Glyceraldehyde 3-phosphate <=> D-Erythrose 4-phosphate + D-Xylulose 5-phosphate (R01067, EC 2.2.1.1). Catalysed by transketolase: tkt.
Step 9: D-Fructose 6-phosphate <=> alpha-D-Glucose 6-phosphate. alpha-D-Glucose 6-phosphate <=> D-Fructose 6-phosphate (R13199, EC 5.3.1.9). Catalysed by glucose-6-phosphate isomerase: pgi (NCTC7448_01485).
Step 10: alpha-D-Glucose 6-phosphate <=> beta-D-Glucose 6-phosphate (R02739, EC 5.3.1.9). Catalysed by glucose-6-phosphate isomerase: pgi.

## Reaction sequence 2 (genes listed for only part of it)
Step 1: D-Ribulose 5-phosphate + Formaldehyde <=> D-arabino-Hex-3-ulose 6-phosphate. Reaction R05338. No gene is listed for this step.
Step 2: D-arabino-Hex-3-ulose 6-phosphate <=> D-Fructose 6-phosphate. Reaction R05339. No gene is listed for this step.
Step 3: D-Fructose 6-phosphate => D-Fructose 1,6-bisphosphate. ATP + D-Fructose 6-phosphate <=> ADP + D-Fructose 1,6-bisphosphate (R00756, EC 2.7.1.11). Catalysed by ATP-dependent phosphofructokinase / diphosphate-dependent phosphofructokinase: pfkA (NCTC7448_01743).
Step 4: D-Fructose 1,6-bisphosphate <=> D-Glyceraldehyde 3-phosphate. D-Fructose 1,6-bisphosphate <=> Glycerone phosphate + D-Glyceraldehyde 3-phosphate (R01068, EC 4.1.2.13). Catalysed by fructose-bisphosphate aldolase, class II: fba (NCTC7448_00507).

## Further reactions
- D-Ribose 5-phosphate <=> 5-Phospho-alpha-D-ribose 1-diphosphate. ATP + D-Ribose 5-phosphate <=> AMP + 5-Phospho-alpha-D-ribose 1-diphosphate (R01049, EC 2.7.6.1). Catalysed by ribose-phosphate pyrophosphokinase: prs (NCTC7448_01571).
- D-Fructose 6-phosphate <=> D-Fructose 1,6-bisphosphate. Diphosphate + D-Fructose 6-phosphate <=> Orthophosphate + D-Fructose 1,6-bisphosphate (R00764, EC 2.7.1.90). Catalysed by ATP-dependent phosphofructokinase / diphosphate-dependent phosphofructokinase: pfkA.
- D-Fructose 1,6-bisphosphate => D-Fructose 6-phosphate. D-Fructose 1,6-bisphosphate + H2O <=> D-Fructose 6-phosphate + Orthophosphate (R00762, EC 3.1.3.11). Catalysed by fructose-1,6-bisphosphatase II: glpX (NCTC7448_01608).
- alpha-D-Glucose 6-phosphate <=> beta-D-Fructose 6-phosphate (R02740, EC 5.3.1.9). Catalysed by glucose-6-phosphate isomerase: pgi.
- D-Gluconic acid => 6-Phospho-D-gluconate. ATP + D-Gluconic acid <=> ADP + 6-Phospho-D-gluconate (R01737, EC 2.7.1.12). Catalysed by gluconokinase: gntK (NCTC7448_00307); gluconokinase: lsrK (NCTC7448_00742).
- D-Ribose <=> D-Ribose 5-phosphate. ATP + D-Ribose <=> ADP + D-Ribose 5-phosphate (R01051, EC 2.7.1.15). Catalysed by ribokinase: RbsK2 (NCTC7448_00154).
- 2-Deoxy-D-ribose 5-phosphate <=> D-Glyceraldehyde 3-phosphate. 2-Deoxy-D-ribose 5-phosphate <=> D-Glyceraldehyde 3-phosphate + Acetaldehyde (R01066, EC 4.1.2.4). Catalysed by deoxyribose-phosphate aldolase: deoC (NCTC7448_00225).
- Deoxyribose <=> 2-Deoxy-D-ribose 5-phosphate. 2-Deoxy-D-ribose 5-phosphate + ADP <=> Deoxyribose + ATP (R02750, EC 2.7.1.15). Catalysed by ribokinase: RbsK2.

Name of this pathway: Pentose phosphate pathway - Corynebacterium renale
KEGG pathway crl00030
Class: Metabolism > Carbohydrate metabolism

## Modules complete in this genome
- Pentose phosphate pathway (Pentose phosphate cycle) (M00004)
- PRPP biosynthesis, ribose-5P => PRPP (M00005)
- Pentose phosphate pathway, oxidative phase, glucose-6P => ribulose-5P (M00006)
- Pentose phosphate pathway, non-oxidative phase, fructose-6P => ribose-5P (M00007)
